Organism: Algibacter marinivivus. Proteins placed by automatic annotation (unreviewed entries).

Sub-pathway: XMP from IMP
Step 1 of 1: IMP dehydrogenase (EC 1.1.1.205). Genes: guaB (DIS18_14690, A0A2U2X189)
  IMP + NAD(+) + H2O = XMP + NADH + H(+) [RHEA:11708]

Pathway: XMP biosynthesis via de novo pathway (purine metabolism) in Algibacter marinivivus.
